A KEGG organism pathway
Organism: Rhizobium ruizarguesonis (Prokaryotes > Bacteria > Alphaproteobacteria > Rhizobium)
Genes are placed on KEGG's reference pathway by orthology. The organism may not use every step.

Reaction sequence 1
Step 1: Nitrate <=> Nitrite. Nitrite + Acceptor + H2O <=> Nitrate + Reduced acceptor (R00798, EC 1.7.99.-). Catalysed by assimilatory nitrate reductase catalytic subunit: J3P73_10565.
Step 2: Nitrite => Ammonia. Ammonia + 3 NAD+ + 2 H2O <=> Nitrite + 3 NADH + 3 H+ (R00787, EC 1.7.1.4). Catalysed by nitrite reductase [NAD(P)H] small subunit: nirD (J3P73_10570); nitrite reductase [NAD(P)H] large subunit: J3P73_10575. Alternatively: Ammonia + 3 NADP+ + 2 H2O <=> Nitrite + 3 NADPH + 3 H+ (R00789, EC 1.7.1.4). Catalysed by nitrite reductase [NAD(P)H] small subunit: nirD; nitrite reductase [NAD(P)H] large subunit: J3P73_10575.

Further reactions
* Nitrogen => Ammonia. 16 ATP + Nitrogen + 8 Reduced ferredoxin + 8 H+ + 16 H2O <=> 16 Orthophosphate + 16 ADP + 8 Oxidized ferredoxin + 2 Ammonia + Hydrogen (R05185, EC 1.18.6.1). Catalysed by nitrogenase molybdenum-iron protein alpha chain: nifD (J3P73_36060); nitrogenase iron protein NifH: nifH (J3P73_36055); nitrogenase molybdenum-iron protein beta chain: nifK (J3P73_36065).
* Ammonia => L-Glutamine. ATP + L-Glutamate + Ammonia <=> ADP + Orthophosphate + L-Glutamine (R00253, EC 6.3.1.2). Catalysed by glutamine synthetase: J3P73_04370, J3P73_08255, glnA (J3P73_12190), J3P73_17100, J3P73_18305.
* L-Glutamate <=> Ammonia. L-Glutamate + NAD+ + H2O <=> 2-Oxoglutarate + Ammonia + NADH + H+ (R00243, EC 1.4.1.2). Catalysed by glutamate dehydrogenase: J3P73_24435.
* L-Glutamate <=> Ammonia. L-Glutamate + NADP+ + H2O <=> 2-Oxoglutarate + Ammonia + NADPH + H+ (R00248, EC 1.4.1.13, 1.4.1.4). Catalysed by glutamate dehydrogenase (NADP+): J3P73_35815; glutamate synthase (NADPH) large chain: gltB (J3P73_21120); glutamate synthase (NADPH) small chain: J3P73_21115.
* L-Glutamine => L-Glutamate. 2 L-Glutamate + NADP+ <=> L-Glutamine + 2-Oxoglutarate + NADPH + H+ (R00114, EC 1.4.1.13). Catalysed by glutamate synthase (NADPH) large chain: gltB; glutamate synthase (NADPH) small chain: J3P73_21115.
* CO2 => HCO3-. HCO3- + H+ <=> CO2 + H2O (R10092, EC 4.2.1.1). Catalysed by carbonic anhydrase: J3P73_24420; carbonic anhydrase: J3P73_17445.
* 2-Nitropropane => Nitrite. Ethylnitronate + Oxygen + Reduced FMN <=> Acetaldehyde + Nitrite + FMN + H2O (R00025, EC 1.13.12.16). Catalysed by nitronate monooxygenase: J3P73_03120.
* Formamide => Ammonia + Formate. Formamide + H2O <=> Formate + Ammonia (R00524, EC 3.5.1.49). Catalysed by formamidase: J3P73_33540.
* Nitrile => Ammonia. Nitrile + 2 H2O <=> Carboxylate + Ammonia (R00540, EC 3.5.5.1). Catalysed by nitrilase: J3P73_03880, J3P73_35505.

Other genes on the map
* J3P73_10580: NarK/NasA family nitrate transporter [K02575]
* J3P73_33505: ABC transporter substrate-binding protein [K15576]
* ntrB (J3P73_33510): nitrate ABC transporter permease [K15577]
* J3P73_33515: ABC transporter ATP-binding protein [K15578; EC 7.3.2.4]

This pathway is Nitrogen metabolism - Rhizobium ruizarguesonis.
KEGG pathway rrg00910
Class: Metabolism > Energy metabolism

Modules complete in this genome
* Assimilatory nitrate reduction, nitrate => ammonia (M00531)
* Nitrogen fixation, nitrogen => ammonia (M00175)
